Pathway: D-Amino acid metabolism - Agromyces marinus
KEGG pathway amau00470
Organism: Agromyces marinus (Prokaryotes > Bacteria > Actinomycetota > Agromyces)
The steps and any description are KEGG's general ones. This genome's genes are matched to them by orthology.
Only part of this genome's gene assignments is listed here.
Class: Metabolism > Metabolism of other amino acids

[Reactions]
* cis-4-Hydroxy-D-proline => 1-Pyrroline-4-hydroxy-2-carboxylate. cis-4-Hydroxy-D-proline + Acceptor <=> 1-Pyrroline-4-hydroxy-2-carboxylate + Reduced acceptor (R11428, EC 1.5.99.-). Catalysed by D-hydroxyproline dehydrogenase subunit beta: dadA (DSM26151_17900); D-hydroxyproline dehydrogenase subunit alpha: hcnB (DSM26151_17880).
* 1-Pyrroline-4-hydroxy-2-carboxylate => 2,5-Dioxopentanoate. 1-Pyrroline-4-hydroxy-2-carboxylate + H2O <=> 2,5-Dioxopentanoate + Ammonia (R02280, EC 3.5.4.22). Catalysed by 1-pyrroline-4-hydroxy-2-carboxylate deaminase: dapAL (DSM26151_17870).
* D-Arginine => D-Ornithine. D-Arginine + H2O <=> D-Ornithine + Urea (R02458, EC 3.5.3.10). Catalysed by guanidinobutyrase / D-arginase: gbh (DSM26151_06990).
* L-Alanine <=> D-Alanine (R00401, EC 5.1.1.1). Catalysed by alanine racemase: alr (DSM26151_23190).
* D-Alanine => D-Alanyl-D-alanine. ATP + 2 D-Alanine <=> ADP + Orthophosphate + D-Alanyl-D-alanine (R01150, EC 6.3.2.4). Catalysed by D-alanine-D-alanine ligase: ddl_1 (DSM26151_18140), ddl_2 (DSM26151_30130).
* D-Glutamine => D-Glutamate. D-Glutamine + H2O <=> D-Glutamate + Ammonia (R01579, EC 3.5.1.2). Catalysed by phosphoribosylformylglycinamidine synthase subunit PurQ / glutaminase: purQ (DSM26151_27100).
* D-Glutamate => UDP-N-acetylmuramoyl-L-alanyl-D-glutamate. ATP + UDP-N-acetylmuramoyl-L-alanine + D-Glutamate <=> ADP + Orthophosphate + UDP-N-acetylmuramoyl-L-alanyl-D-glutamate (R02783, EC 6.3.2.9). Catalysed by UDP-N-acetylmuramoylalanine--D-glutamate ligase: murD (DSM26151_13050).
* L-Glutamate <=> D-Glutamate (R00260, EC 5.1.1.3). Catalysed by glutamate racemase: murI (DSM26151_19190).
* L-Proline <=> D-Proline (R01255, EC 5.1.1.4). Catalysed by proline racemase: DSM26151_17840, DSM26151_17860.
* LL-2,6-Diaminoheptanedioate <=> meso-2,6-Diaminoheptanedioate (R02735, EC 5.1.1.7). Catalysed by diaminopimelate epimerase: dapF (DSM26151_11930).
* meso-2,6-Diaminoheptanedioate => L-Lysine. meso-2,6-Diaminoheptanedioate <=> L-Lysine + CO2 (R00451, EC 4.1.1.20). Catalysed by diaminopimelate decarboxylase: lysA_1 (DSM26151_05850), lysA_2 (DSM26151_10030).
